MapMan bin: Lipid metabolism > glycerolipid biosynthesis
Species: Oryza alta
Database: MapMan bin assignment (PLAZA 5.0)
Identifier: 5.2
Parent bin: Lipid metabolism
Child terms with annotated genes: Lipid metabolism > glycerolipid biosynthesis > phosphatidate (61); Lipid metabolism > glycerolipid biosynthesis > diacylglycerol (21); Lipid metabolism > glycerolipid biosynthesis > triacylglycerol (12); Lipid metabolism > glycerolipid biosynthesis > phosphatidylethanolamine (36); Lipid metabolism > glycerolipid biosynthesis > phosphatidylcholine (30); Lipid metabolism > glycerolipid biosynthesis > phosphatidylserine (7); Lipid metabolism > glycerolipid biosynthesis > phosphatidylglycerol (18); Lipid metabolism > glycerolipid biosynthesis > cardiolipin (3)

Lipid metabolism > glycerolipid biosynthesis > phosphatidate (61):
- GWHGAZTO012842
- GWHGAZTO024711
- GWHGAZTO065985
- GWHGAZTO054821
- GWHGAZTO035603
- GWHGAZTO057859
- GWHGAZTO024710
- GWHGAZTO067435
- GWHGAZTO065121
- GWHGAZTO009989
- GWHGAZTO025506
- GWHGAZTO005397
- GWHGAZTO084042
- GWHGAZTO031670
- GWHGAZTO015471
- GWHGAZTO016233
- GWHGAZTO006028
- GWHGAZTO057727
- GWHGAZTO035544
- GWHGAZTO093760
- GWHGAZTO074826
- GWHGAZTO064883
- GWHGAZTO068002
- GWHGAZTO013134
- GWHGAZTO061532
- GWHGAZTO057728
- GWHGAZTO077346
- GWHGAZTO006871
- GWHGAZTO091782
- GWHGAZTO047395
- GWHGAZTO018191
- GWHGAZTO094064
- GWHGAZTO008524
- GWHGAZTO054640
- GWHGAZTO021181
- GWHGAZTO045712
- GWHGAZTO033744
- GWHGAZTO035125
- GWHGAZTO014222
- GWHGAZTO075476
- GWHGAZTO005382
- GWHGAZTO046916
- GWHGAZTO084531
- GWHGAZTO031995
- GWHGAZTO002417
- GWHGAZTO015581
- GWHGAZTO090351
- GWHGAZTO084457
- GWHGAZTO059204
- GWHGAZTO062227
- GWHGAZTO057718
- GWHGAZTO044284
- GWHGAZTO035191
- GWHGAZTO084120
- GWHGAZTO005530
- GWHGAZTO072788
- GWHGAZTO009218
- GWHGAZTO045983
- GWHGAZTO056318
- GWHGAZTO042678
- GWHGAZTO002203

Lipid metabolism > glycerolipid biosynthesis > diacylglycerol (21):
GWHGAZTO001905 GWHGAZTO004274 GWHGAZTO004517 GWHGAZTO019922 GWHGAZTO020326 GWHGAZTO023482 GWHGAZTO036031 GWHGAZTO036032 GWHGAZTO041306 GWHGAZTO048181 GWHGAZTO048182 GWHGAZTO050744 GWHGAZTO053203 GWHGAZTO056614 GWHGAZTO056876 GWHGAZTO071583 GWHGAZTO071960 GWHGAZTO084975 GWHGAZTO094741 GWHGAZTO094743 GWHGAZTO097203

Lipid metabolism > glycerolipid biosynthesis > triacylglycerol (12):
- GWHGAZTO051611
- GWHGAZTO020414
- GWHGAZTO039337
- GWHGAZTO032646
- GWHGAZTO082193
- GWHGAZTO098032
- GWHGAZTO087108
- GWHGAZTO081689
- GWHGAZTO033162
- GWHGAZTO088059
- GWHGAZTO072052
- GWHGAZTO038345

Lipid metabolism > glycerolipid biosynthesis > phosphatidylethanolamine (36):
- GWHGAZTO073400
- GWHGAZTO051547
- GWHGAZTO034359
- GWHGAZTO047224
- GWHGAZTO097969
- GWHGAZTO052889
- GWHGAZTO027534
- GWHGAZTO062460
- GWHGAZTO024286
- GWHGAZTO093940
- GWHGAZTO018915
- GWHGAZTO059372
- GWHGAZTO045692
- GWHGAZTO021651
- GWHGAZTO083258
- GWHGAZTO050983
- GWHGAZTO098457
- GWHGAZTO016313
- GWHGAZTO068041
- GWHGAZTO072100
- GWHGAZTO013452
- GWHGAZTO020449
- GWHGAZTO007045
- GWHGAZTO024285
- GWHGAZTO002263
- GWHGAZTO052031
- GWHGAZTO097422
- GWHGAZTO077402
- GWHGAZTO054710
- GWHGAZTO070525
- GWHGAZTO086262
- GWHGAZTO074431
- GWHGAZTO037416
- GWHGAZTO089221
- GWHGAZTO010224
- GWHGAZTO031687

Lipid metabolism > glycerolipid biosynthesis > phosphatidylcholine (30):
GWHGAZTO016313, GWHGAZTO037416, GWHGAZTO086262, GWHGAZTO057127, GWHGAZTO084966, GWHGAZTO057098, GWHGAZTO040912, GWHGAZTO004728, GWHGAZTO020064, GWHGAZTO017266, GWHGAZTO068041, GWHGAZTO019477, GWHGAZTO071727, GWHGAZTO004538, GWHGAZTO053550, GWHGAZTO071120, GWHGAZTO046816, GWHGAZTO036021, GWHGAZTO035905, GWHGAZTO068989, GWHGAZTO056054, GWHGAZTO056898, GWHGAZTO004773, GWHGAZTO009999, GWHGAZTO055580,
GWHGAZTO003676, GWHGAZTO016759, GWHGAZTO093654, GWHGAZTO062236, GWHGAZTO068499

Lipid metabolism > glycerolipid biosynthesis > phosphatidylserine (7):
- GWHGAZTO004426
- GWHGAZTO036076
- GWHGAZTO041500
- GWHGAZTO053031
- GWHGAZTO053032
- GWHGAZTO056762
- GWHGAZTO085023

Lipid metabolism > glycerolipid biosynthesis > phosphatidylglycerol (18):
- GWHGAZTO001855
- GWHGAZTO004951
- GWHGAZTO005143
- GWHGAZTO005481
- GWHGAZTO008111
- GWHGAZTO008112
- GWHGAZTO009821
- GWHGAZTO016383
- GWHGAZTO035795
- GWHGAZTO036958
- GWHGAZTO057282
- GWHGAZTO057477
- GWHGAZTO060306
- GWHGAZTO062087
- GWHGAZTO062088
- GWHGAZTO068126
- GWHGAZTO084734
- GWHGAZTO085843

Lipid metabolism > glycerolipid biosynthesis > cardiolipin (3):
- GWHGAZTO052326
- GWHGAZTO098733
- GWHGAZTO005449
